Purine biosynthesis in Verminephrobacter eiseniae EF01-2

Genome GCF_000015565.1 (Betaproteobacteria); 16 of 20 orthologous groups present.

- PurF, Glutamine phosphoribosylpyrophosphate amidotransferase (COG0034; EC 2.4.2.14): VEIS_RS16370 (WP_011811086.1, 508 aa)
- PurD, Phosphoribosylamine-glycine ligase (COG0151; EC 6.3.4.13): VEIS_RS20520 (WP_011811931.1, 426 aa)
- PurN, Folate-dependent phosphoribosylglycinamide formyltransferase (COG0299; EC 2.1.2.2): VEIS_RS10270 (WP_011809857.1, 207 aa)
- PurU, Formyltetrahydrofolate hydrolase (COG0788; EC 3.5.1.10): VEIS_RS03470 (WP_011808502.1, 282 aa)
- PurL1, Phosphoribosylformylglycinamidine (FGAM) synthase, synthetase domain (COG0046; EC 6.3.5.3): VEIS_RS17480 (WP_041950137.1, 1337 aa)
- PurL2, Phosphoribosylformylglycinamidine (FGAM) synthase, glutamine amidotransferase domain (COG0047; EC 6.3.5.3): VEIS_RS17480 (WP_041950137.1, 1337 aa)
- PurM, Phosphoribosylaminoimidazole (AIR) synthetase (COG0150; EC 6.3.3.1): VEIS_RS08630 (WP_011809533.1, 353 aa)
- PurK, Phosphoribosylaminoimidazole carboxylase (NCAIR synthetase) (COG0026; EC 6.3.4.18): VEIS_RS07525 (WP_049774046.1, 398 aa)
- PurE, Phosphoribosylcarboxyaminoimidazole (NCAIR) mutase (COG0041; EC 5.4.99.18): VEIS_RS07530 (WP_011809312.1, 164 aa)
- PurC, Phosphoribosylaminoimidazole-succinocarboxamide (SAICAR) synthase (COG0152; EC 6.3.2.6): VEIS_RS07545 (WP_041950639.1, 305 aa)
- PurB, Adenylosuccinate lyase (COG0015; EC 4.3.2.2): VEIS_RS05685 (WP_011808941.1, 459 aa), VEIS_RS22255 (WP_011812280.1, 458 aa)
- PurH, Phosphoribosylaminoimidazolecarboxamide formyltransferase (AICAR transformylase) (COG0138; EC 2.1.2.3): VEIS_RS14710 (WP_011810753.1, 534 aa)
- PurA, Adenylosuccinate synthase (COG0104; EC 6.3.4.4): VEIS_RS15380 (WP_011810885.1, 458 aa)
- GuaB, IMP dehydrogenase/GMP reductase (COG0516; EC 1.1.1.205): VEIS_RS06080 (WP_011809025.1, 491 aa), VEIS_RS08265 (WP_011809457.1, 322 aa)
- GuaA1, GMP synthase, glutamine amidotransferase domain (COG0518; EC 6.3.5.2): VEIS_RS06075 (WP_011809024.1, 539 aa)
- GuaA2, GMP synthase, PP-ATPase domain/subunit (COG0519; EC 6.3.5.2): VEIS_RS06075 (WP_011809024.1, 539 aa)
Not found in this genome: PurT (COG0027), PurS (COG1828), PurP (COG1759), PurO (COG3363)
